Pyridoxal 5'-phosphate biosynthesis in Streptomyces turgidiscabies Car8

Class: Cofactor biosynthesis. Proteins placed by automatic annotation (unreviewed entries).

Member: pyridoxal 5'-phosphate synthase (glutamine hydrolyzing) (EC 4.3.3.6). Genes: pdxS (STRTUCAR8_02230, L7EVM8)
  aldehydo-D-ribose 5-phosphate + D-glyceraldehyde 3-phosphate + L-glutamine = pyridoxal 5'-phosphate + L-glutamate + phosphate + 3 H2O + H(+) [RHEA:31507]
Member: pyridoxal 5'-phosphate synthase (glutamine hydrolyzing) (EC 4.3.3.6); glutaminase (EC 3.5.1.2). Genes: pdxT (STRTUCAR8_02229, L7EU90)
  aldehydo-D-ribose 5-phosphate + D-glyceraldehyde 3-phosphate + L-glutamine = pyridoxal 5'-phosphate + L-glutamate + phosphate + 3 H2O + H(+) [RHEA:31507]
  L-glutamine + H2O = L-glutamate + NH4(+) [RHEA:15889]
